Organism: Amnibacterium kyonggiense. Proteins placed by automatic annotation (unreviewed entries).

Sub-pathway: S-methyl-5-thio-alpha-D-ribose 1-phosphate from S-methyl-5'-thioadenosine (phosphorylase route)
Step 1 of 1: S-methyl-5'-thioadenosine phosphorylase (EC 2.4.2.28). Genes: mtnP (CLV52_1257, A0A4R7FS70)
  S-methyl-5'-thioadenosine + phosphate = 5-(methylsulfanyl)-alpha-D-ribose 1-phosphate + adenine [RHEA:11852]

Pathway: L-methionine biosynthesis via salvage pathway (amino-acid biosynthesis) in Amnibacterium kyonggiense.
